MapMan bin: Protein biosynthesis > organelle machinery > mitochondrial ribosome > small ribosomal subunit proteome > component mtRPS9
Species: Carpinus fangiana
Database: MapMan bin assignment (PLAZA 5.0)
Identifier: 17.7.1.2.7
Parent bin: Protein biosynthesis > organelle machinery > mitochondrial ribosome > small ribosomal subunit proteome

Genes assigned to this bin (1):
- Cfa016275
